Upstream protein: CTSG
Organism: Homo sapiens
Modification: phosphorylation
Evidence: text mining, prediction, high-throughput screens or automatic expansion of pathway diagrams; not curated as such by hand; the effect may be indirect
Protein name: Cathepsin G

Proteins and sites reported downstream:
- SRC: Tyr419 [REACH; PMID 29137389]